Steroid biosynthesis - Dendrobium catenatum
KEGG pathway dct00100
Organism: Dendrobium catenatum (Eukaryotes > Plants > Monocots > Orchid family)
The steps and any description are KEGG's general ones. This genome's genes are matched to them by orthology.
Class: Metabolism > Lipid metabolism

Phytosterol biosynthesis, squalene 2,3-epoxide => campesterol/sitosterol (module M00917, complete in this genome)
1) (S)-2,3-Epoxysqualene <=> Cycloartenol (R03200, EC 5.4.99.8). Catalysed by cycloartenol synthase: 110101415.
2) Cycloartenol => 24-Methylidenecycloartanol. Cycloartenol + S-Adenosyl-L-methionine <=> 24-Methylidenecycloartanol + S-Adenosyl-L-homocysteine (R07481, EC 2.1.1.41). Catalysed by sterol 24-C-methyltransferase: 110116065, 110110369, 110109799.
3) 24-Methylidenecycloartanol => 3beta-Hydroxy-4beta,14alpha-dimethyl-9beta,19-cyclo-5alpha-ergost-24(24(1))-en-4alpha-carboxylate. 24-Methylidenecycloartanol + 6 Ferrocytochrome b5 + 3 Oxygen + 6 H+ <=> 3beta-Hydroxy-4beta,14alpha-dimethyl-9beta,19-cyclo-5alpha-ergost-24(24(1))-en-4alpha-carboxylate + 6 Ferricytochrome b5 + 4 H2O (R12377, EC 1.14.18.10). Catalysed by plant 4,4-dimethylsterol C-4alpha-methyl-monooxygenase: 110101909.
4) 3beta-Hydroxy-4beta,14alpha-dimethyl-9beta,19-cyclo-5alpha-ergost-24(24(1))-en-4alpha-carboxylate => Cycloeucalenone. 3beta-Hydroxy-4beta,14alpha-dimethyl-9beta,19-cyclo-5alpha-ergost-24(24(1))-en-4alpha-carboxylate + NAD+ <=> Cycloeucalenone + NADH + CO2 + H+ (R12371, EC 1.1.1.418). Catalysed by plant 3beta-hydroxysteroid-4alpha-carboxylate 3-dehydrogenase: 110109494, 110113291.
5) Cycloeucalenone => Cycloeucalenol. Reaction R12399. No gene is listed for this step.
6) Cycloeucalenol <=> Obtusifoliol (R03775, EC 5.5.1.9). Catalysed by cycloeucalenol cycloisomerase: 110108578.
7) Obtusifoliol => 4alpha-Methyl-5alpha-ergosta-8,14,24(28)-trien-3beta-ol. Obtusifoliol + 3 [Reduced NADPH---hemoprotein reductase] + 3 Oxygen <=> 4alpha-Methyl-5alpha-ergosta-8,14,24(28)-trien-3beta-ol + Formate + 3 [Oxidized NADPH---hemoprotein reductase] + 4 H2O (R05731, EC 1.14.14.154). Catalysed by sterol 14alpha-demethylase: 110107398.
8) 4alpha-Methyl-5alpha-ergosta-8,14,24(28)-trien-3beta-ol => 4alpha-Methylfecosterol. 4alpha-Methyl-5alpha-ergosta-8,14,24(28)-trien-3beta-ol + NADPH + H+ <=> 4alpha-Methylfecosterol + NADP+ (R07483, EC 1.3.1.70). Catalysed by Delta14-sterol reductase: 110112609.
9) 4alpha-Methylfecosterol <=> 24-Methylenelophenol (R07484, EC 5.3.3.5). Catalysed by cholestenol Delta-isomerase: 110096374.
10) 24-Methylenelophenol => 24-Ethylidenelophenol. S-Adenosyl-L-methionine + 24-Methylenelophenol <=> S-Adenosyl-L-homocysteine + 24-Ethylidenelophenol (R05776, EC 2.1.1.143). Catalysed by 24-methylenesterol C-methyltransferase: 110108278, 110110648.
11) 24-Ethylidenelophenol => 4alpha-Carboxy-stigmasta-7,24(24(1))-dien-3beta-ol. 24-Ethylidenelophenol + 6 Ferrocytochrome b5 + 3 Oxygen + 6 H+ <=> 4alpha-Carboxy-stigmasta-7,24(24(1))-dien-3beta-ol + 6 Ferricytochrome b5 + 4 H2O (R12379, EC 1.14.18.11). Catalysed by plant 4alpha-monomethylsterol monooxygenase: 110099264.
12) 4alpha-Carboxy-stigmasta-7,24(24(1))-dien-3beta-ol => Avenastenone. 4alpha-Carboxy-stigmasta-7,24(24(1))-dien-3beta-ol + NAD+ <=> Avenastenone + NADH + CO2 + H+ (R12376, EC 1.1.1.418). Catalysed by plant 3beta-hydroxysteroid-4alpha-carboxylate 3-dehydrogenase: 110109494, 110113291.
13) Avenastenone => Delta7-Avenasterol. Reaction R12401. No gene is listed for this step.
14) Delta7-Avenasterol => 5-Dehydroavenasterol. Delta7-Avenasterol + 2 Ferrocytochrome b5 + Oxygen + 2 H+ <=> 5-Dehydroavenasterol + 2 Ferricytochrome b5 + 2 H2O (R07486, EC 1.14.19.20). Catalysed by Delta7-sterol 5-desaturase: 110108874.
15) 5-Dehydroavenasterol <=> Isofucosterol (R07487, EC 1.3.1.21). Catalysed by 7-dehydrocholesterol reductase: 110113328.
16) Isofucosterol => beta-Sitosterol. Isofucosterol + NADPH + H+ <=> beta-Sitosterol + NADP+ (R07488, EC 1.3.1.-). Catalysed by Delta24-sterol reductase: 110103862, 110097493.
17) From the product of step 9: 24-Methylenelophenol => 3beta-Hydroxyergosta-7,24(24(1))-dien-4alpha-carboxylate. 24-Methylenelophenol + 6 Ferrocytochrome b5 + 3 Oxygen + 6 H+ <=> 3beta-Hydroxyergosta-7,24(24(1))-dien-4alpha-carboxylate + 6 Ferricytochrome b5 + 4 H2O (R12378, EC 1.14.18.11). Catalysed by plant 4alpha-monomethylsterol monooxygenase: 110099264.
18) 3beta-Hydroxyergosta-7,24(24(1))-dien-4alpha-carboxylate => Episterone. 3beta-Hydroxyergosta-7,24(24(1))-dien-4alpha-carboxylate + NAD+ <=> Episterone + NADH + CO2 + H+ (R12375, EC 1.1.1.418). Catalysed by plant 3beta-hydroxysteroid-4alpha-carboxylate 3-dehydrogenase: 110109494, 110113291.
19) Episterone => Episterol. Reaction R12400. No gene is listed for this step.
20) Episterol => 5-Dehydroepisterol. Episterol + 2 Ferrocytochrome b5 + Oxygen + 2 H+ <=> 5-Dehydroepisterol + 2 Ferricytochrome b5 + 2 H2O (R07491, EC 1.14.19.20). Catalysed by Delta7-sterol 5-desaturase: 110108874.
21) 5-Dehydroepisterol <=> 24-Methylenecholesterol (R07492, EC 1.3.1.21). Catalysed by 7-dehydrocholesterol reductase: 110113328.
22) 24-Methylenecholesterol => Campesterol. 24-Methylenecholesterol + NADPH + H+ <=> Campesterol + NADP+ (R07493, EC 1.3.1.-). Catalysed by Delta24-sterol reductase: 110103862, 110097493.

Cholesterol biosynthesis, FPP => cholesterol (module M00101, partly present)
1) trans,trans-Farnesyl diphosphate => Presqualene diphosphate. 2 trans,trans-Farnesyl diphosphate <=> Diphosphate + Presqualene diphosphate (R00702, EC 2.5.1.21). Catalysed by farnesyl-diphosphate farnesyltransferase: 110115088, 110113711.
2) Presqualene diphosphate => Squalene. Presqualene diphosphate + NADPH + H+ <=> Diphosphate + Squalene + NADP+ (R02872, EC 2.5.1.21). Catalysed by farnesyl-diphosphate farnesyltransferase: 110115088, 110113711.
3) Squalene => (S)-2,3-Epoxysqualene. Squalene + Oxygen + [Reduced NADPH---hemoprotein reductase] <=> (S)-2,3-Epoxysqualene + [Oxidized NADPH---hemoprotein reductase] + H2O (R02874, EC 1.14.14.17). Catalysed by squalene monooxygenase: 110115472, 110095241.
4) (S)-2,3-Epoxysqualene => Lanosterol. Reaction R03199. No gene is listed for this step.
5) Lanosterol => 4,4-Dimethyl-5alpha-cholesta-8,14,24-trien-3beta-ol. Lanosterol + 3 [Reduced NADPH---hemoprotein reductase] + 3 Oxygen <=> 4,4-Dimethyl-5alpha-cholesta-8,14,24-trien-3beta-ol + Formate + 3 [Oxidized NADPH---hemoprotein reductase] + 4 H2O (R05640, EC 1.14.14.154). Catalysed by sterol 14alpha-demethylase: 110107398.
6) 4,4-Dimethyl-5alpha-cholesta-8,14,24-trien-3beta-ol => 14-Demethyllanosterol. 14-Demethyllanosterol + NADP+ <=> 4,4-Dimethyl-5alpha-cholesta-8,14,24-trien-3beta-ol + NADPH + H+ (R05639, EC 1.3.1.70). Catalysed by Delta14-sterol reductase: 110112609.
7) 14-Demethyllanosterol => 4alpha-Methylzymosterol-4-carboxylate. Reaction R07509. No gene is listed for this step.
8) 4alpha-Methylzymosterol-4-carboxylate => 3-Keto-4-methylzymosterol. Reaction R07494. No gene is listed for this step.
9) 3-Keto-4-methylzymosterol => 4alpha-Methylzymosterol. Reaction R07495. No gene is listed for this step.
10) 4alpha-Methylzymosterol => 4alpha-Carboxy-5alpha-cholesta-8,24-dien-3beta-ol. Reaction R12403. No gene is listed for this step.
11) 4alpha-Carboxy-5alpha-cholesta-8,24-dien-3beta-ol => Zymosterone. Reaction R12404. No gene is listed for this step.
12) Zymosterone => Zymosterol. Reaction R12405. No gene is listed for this step.
13) Zymosterol <=> 5alpha-Cholest-8-en-3beta-ol. Zymosterol + NADPH + H+ <=> 5alpha-Cholest-8-en-3beta-ol + NADP+ (R07498, EC 1.3.1.72). Catalysed by Delta24-sterol reductase: 110103862, 110097493.
14) 5alpha-Cholest-8-en-3beta-ol => Lathosterol. Lathosterol <=> 5alpha-Cholest-8-en-3beta-ol (R03353, EC 5.3.3.5). Catalysed by cholestenol Delta-isomerase: 110096374.
15) Lathosterol => 7-Dehydrocholesterol. Lathosterol + 2 Ferrocytochrome b5 + Oxygen + 2 H+ <=> 7-Dehydrocholesterol + 2 Ferricytochrome b5 + 2 H2O (R07215, EC 1.14.19.20). Catalysed by Delta7-sterol 5-desaturase: 110108874.
16) 7-Dehydrocholesterol => Cholesterol. Cholesterol + NAD+ <=> 7-Dehydrocholesterol + NADH + H+ (R01451, EC 1.3.1.21). Catalysed by 7-dehydrocholesterol reductase: 110113328. Alternatively: Cholesterol + NADP+ <=> 7-Dehydrocholesterol + NADPH + H+ (R01456, EC 1.3.1.21). Catalysed by 7-dehydrocholesterol reductase: 110113328.

Further reactions
- Zymosterol => Fecosterol. S-Adenosyl-L-methionine + Zymosterol <=> S-Adenosyl-L-homocysteine + Fecosterol (R04427, EC 2.1.1.41). Catalysed by sterol 24-C-methyltransferase: 110116065, 110110369, 110109799.
- beta-Sitosterol => Stigmasterol. beta-Sitosterol + NADPH + H+ + Oxygen <=> Stigmasterol + NADP+ + 2 H2O (R07489, EC 1.14.19.41). Catalysed by sterol 22-desaturase: 110110071.
- Episterol => 5,7,24(28)-Ergostatrienol. Episterol + 2 Ferrocytochrome b5 + Oxygen + 2 H+ <=> 5,7,24(28)-Ergostatrienol + 2 Ferricytochrome b5 + 2 H2O (R07505). Catalysed by Delta7-sterol 5-desaturase: 110108874.
- 24-Methylenecholesterol => 24-epi-Campesterol. 24-Methylenecholesterol + NADPH + H+ <=> 24-epi-Campesterol + NADP+ (R11096, EC 1.3.1.-). Catalysed by Delta24-sterol reductase: 110103862, 110097493.
- 24-epi-Campesterol => Brassicasterol. 24-epi-Campesterol + NADPH + H+ + Oxygen <=> Brassicasterol + NADP+ + 2 H2O (R11097, EC 1.14.19.41). Catalysed by sterol 22-desaturase: 110110071.
- Lanosterol <=> 24,25-Dihydrolanosterol. Lanosterol + NADPH + H+ <=> 24,25-Dihydrolanosterol + NADP+ (R03689, EC 1.3.1.72). Catalysed by Delta24-sterol reductase: 110103862, 110097493.
- Lanosterol => 4,4-Dimethyl-5alpha-cholesta-8,14,24-trien-3beta-ol. Lanosterol + 6 Reduced ferredoxin + 6 H+ + 3 Oxygen <=> 4,4-Dimethyl-5alpha-cholesta-8,14,24-trien-3beta-ol + Formate + 6 Oxidized ferredoxin + 4 H2O (R12323, EC 1.14.15.36). Catalysed by sterol 14alpha-demethylase: 110107398.
- 14-Demethyllanosterol <=> 4,4-Dimethyl-5alpha-cholesta-8-en-3beta-ol. 14-Demethyllanosterol + NADPH + H+ <=> 4,4-Dimethyl-5alpha-cholesta-8-en-3beta-ol + NADP+ (R07499, EC 1.3.1.72). Catalysed by Delta24-sterol reductase: 110103862, 110097493.
- Zymosterol <=> 5alpha-Cholesta-7,24-dien-3beta-ol (R04804, EC 5.3.3.5). Catalysed by cholestenol Delta-isomerase: 110096374.
- 7-Dehydrodesmosterol <=> 7-Dehydrocholesterol. 7-Dehydrodesmosterol + NADPH + H+ <=> 7-Dehydrocholesterol + NADP+ (R07507, EC 1.3.1.72). Catalysed by Delta24-sterol reductase: 110103862, 110097493.
- Lathosterol <=> 5alpha-Cholesta-7,24-dien-3beta-ol. Lathosterol + NADP+ <=> 5alpha-Cholesta-7,24-dien-3beta-ol + NADPH + H+ (R05703, EC 1.3.1.72). Catalysed by Delta24-sterol reductase: 110103862, 110097493.
- Cholesterol <=> Desmosterol. Cholesterol + NADP+ <=> Desmosterol + H+ + NADPH (R01457, EC 1.3.1.72). Catalysed by Delta24-sterol reductase: 110103862, 110097493.
- Cholesterol ester => Cholesterol. Cholesterol ester + H2O <=> Cholesterol + Fatty acid (R01462, EC 3.1.1.13). Catalysed by lysosomal acid lipase/cholesteryl ester hydrolase: 110094067, 110116383; TAG lipase / steryl ester hydrolase / phospholipase A2 / LPA acyltransferase: 110105735, 110097141.

Modules complete in this genome
- Phytosterol biosynthesis, squalene 2,3-epoxide => campesterol/sitosterol (M00917)
